One subsystem of 16bestgem Ascophyllum nodosum MALE, a genome-scale metabolic model of Ascophyllum nodosum: 3 reactions and 10 genes.

1. beta-D-Glucose 6-phosphate ketol-isomerase
   α-D-glucose 6-phosphate <=> β-D-fructofuranose 6-phosphate  (cytosol)
   Genes: (A_nodosum_M_contig937_7_2) or (A_nodosum_M_contig136_22_3) or (A_nodosum_M_contig531_23_3) or (A_nodosum_M_contig937_7_2 and A_nodosum_M_contig136_22_3) or (A_nodosum_M_contig183_21_4)

2. D-mannose-6-phosphate aldose-ketose-isomerase
   D-mannopyranose 6-phosphate <=> β-D-fructofuranose 6-phosphate  (cytosol)
   Genes: (A_nodosum_M_contig640_11_1) or (A_nodosum_M_contig182_17_9) or (A_nodosum_M_contig407_31_6) or (A_nodosum_M_contig640_5_1) or (A_nodosum_M_contig182_17_9 and A_nodosum_M_contig640_5_1 and A_nodosum_M_contig640_11_1) or (A_nodosum_M_contig183_21_4)

3. D-Mannose 6-phosphate 1,6-phosphomutase
   α-D-mannose 1-phosphate <=> D-mannopyranose 6-phosphate  (cytosol)
   Genes: (A_nodosum_M_contig75_104_2) or (A_nodosum_M_contig2_195_1)

Genes: A_nodosum_M_contig640_11_1, A_nodosum_M_contig182_17_9, A_nodosum_M_contig407_31_6, A_nodosum_M_contig640_5_1, A_nodosum_M_contig183_21_4, A_nodosum_M_contig937_7_2, A_nodosum_M_contig136_22_3, A_nodosum_M_contig531_23_3, A_nodosum_M_contig75_104_2, A_nodosum_M_contig2_195_1

Subsystem: GDP-mannose biosynthesis